GDP-alpha-D-mannose biosynthesis in Candidatus Reidiella endopervernicosa

Class: Nucleotide-sugar biosynthesis. Proteins placed by automatic annotation (unreviewed entries).

Sub-pathway: GDP-alpha-D-mannose from alpha-D-mannose 1-phosphate (GTP route)
Step 1 of 1: mannose-1-phosphate guanylyltransferase (EC 2.7.7.13). Genes: HUE57_13040 (A0A6N0HXV1)
  alpha-D-mannose 1-phosphate + GTP + H(+) = GDP-alpha-D-mannose + diphosphate [RHEA:15229]
